Organism: Agathobacter ruminis. Proteins placed by automatic annotation (unreviewed entries).

Member: phosphate propanoyltransferase (EC 2.3.1.222). Genes: CSX02_00580 (A0A2G3E6P4)
  propanoyl-CoA + phosphate = propanoyl phosphate + CoA [RHEA:28046]

Pathway: 1,2-propanediol degradation (polyol metabolism) in Agathobacter ruminis.
